# Vesicle trafficking > post-Golgi trafficking > vesicle tethering > HOPS/CORVET tethering complexes > component VPS11

Organism: Carica papaya
Source: MapMan bin assignment (PLAZA 5.0)

Genes assigned to this bin (1):
- Cpa.g.sc211.13

Identifier: 22.3.4.9.1
Parent bin: Vesicle trafficking > post-Golgi trafficking > vesicle tethering > HOPS/CORVET tethering complexes
